# 676768036 targets

Organism: Sisymbrium irio
Source: PlantRegMap
Method: promoter motif matches that lie in conserved elements or pass the FunTFBS conservation filter

Targets with a functional binding site (FunTFBS) (37):
676725944, 676754974, 676781214, 676789022, 676780310, 676723748, 676762530, 676716526, 676713698, 676784518, 676781424, 676744682, 676782292, 676742312, 676758314, 676758682, 676728538, 676771692, 676747538, 676774286, 676718016, 676754976, 676735776, 676761362, 676793342,
676743142, 676772274, 676759114, 676742310, 676720746, 676760592, 676743818, 676784490, 676765438, 676754666, 676752172, 676772022

Targets with a motif in a conserved element (130):
676708472, 676708478, 676709008, 676709380, 676709472, 676709528, 676710020, 676710022, 676710054, 676710082, 676710438, 676710844, 676712682, 676713568, 676713916, 676714370, 676714700, 676715926, 676716568, 676716628, 676717696, 676717788, 676717996, 676718152, 676718790,
676719176, 676720708, 676721130, 676722164, 676722186, 676722206, 676723036, 676724562, 676724638, 676724640, 676724716, 676725570, 676725592, 676726056, 676726936, 676727080, 676728536, 676730270, 676730476, 676730956, 676732460, 676733264, 676734608, 676737058, 676737440,
676737492, 676737502, 676737536, 676737854, 676738020, 676738164, 676739162, 676739252, 676739600, 676739724, 676739784, 676740036, 676741428, 676741430, 676741914, 676742348, 676744250, 676744262, 676744318, 676744494, 676745032, 676747260, 676748084, 676748136, 676748482,
676748566, 676749144, 676750340, 676750678, 676751810, 676752204, 676752206, 676752352, 676752780, 676752796, 676753470, 676753806, 676754822, 676755316, 676755884, 676756688, 676757086, 676757286, 676757292, 676757718, 676758536, 676760280, 676761230, 676763898, 676764340,
676765352, 676765466, 676766298, 676767492, 676770230, 676772368, 676773480, 676773714, 676777790, 676781336, 676782306, 676784456, 676784494, 676784622, 676784678, 676785574, 676786078, 676786190, 676788878, 676789042, 676789076, 676789318, 676789392, 676789560, 676791402,
676791444, 676791446, 676791986, 676792760, 676793986
